Organism: Aspergillus arachidicola. Proteins placed by automatic annotation (unreviewed entries).

Member: very-long-chain (3R)-3-hydroxyacyl-CoA dehydratase (EC 4.2.1.134). Genes: AARAC_011423 (A0A2G7FYQ0), AARAC_005941 (A0A2G7G651)
  a very-long-chain (3R)-3-hydroxyacyl-CoA = a very-long-chain (2E)-enoyl-CoA + H2O [RHEA:45812]
Member: very-long-chain 3-oxoacyl-CoA reductase (EC 1.1.1.330). Genes: AARAC_004532 (A0A2G7G5A5)
  a very-long-chain (3R)-3-hydroxyacyl-CoA + NADP(+) = a very-long-chain 3-oxoacyl-CoA + NADPH + H(+) [RHEA:48680]

Pathway: fatty acid biosynthesis (lipid metabolism) in Aspergillus arachidicola.
